Organism: Amycolatopsis pithecellobii. Proteins placed by automatic annotation (unreviewed entries).

Sub-pathway: FAD from FMN
Step 1 of 1: FAD synthase (EC 2.7.7.2); riboflavin kinase (EC 2.7.1.26). Genes: GKO32_08950 (A0A6N7Z289)
  FMN + ATP + H(+) = FAD + diphosphate [RHEA:17237]
  riboflavin + ATP = FMN + ADP + H(+) [RHEA:14357]

Pathway: FAD biosynthesis (cofactor biosynthesis) in Amycolatopsis pithecellobii.
